Organism: Oryza sativa Japonica Group
Source: MapMan bin assignment (MapMan store resource 541)

Genes assigned to this bin (1):
- LOC_Os03g63074

MapMan bin: Polyamine metabolism > cadaverine biosynthesis > lysine decarboxylase
Identifier: 8.3.1
Parent bin: Polyamine metabolism > cadaverine biosynthesis
